Organism: Agromyces seonyuensis. Proteins placed by automatic annotation (unreviewed entries).

Other members. Genes: GB864_07445 (A0A6I4NYV6), pgsA (GB864_13495, A0A6I4P582)

Pathway: phospholipid metabolism (lipid metabolism) in Agromyces seonyuensis.
